A KEGG organism pathway
Organism: Papaver somniferum (opium poppy) (Eukaryotes > Plants > Eudicots > Poppy family)
Derived from the reference map by orthology, which does not show that the pathway is active here.

## Reaction sequence 1
Step 1: Pantothenate => D-4'-Phosphopantothenate. ATP + Pantothenate <=> ADP + D-4'-Phosphopantothenate (R03018, EC 2.7.1.33). Catalysed by type II pantothenate kinase: 113291571, 113314342, 113323063, 113289032, 113345575, 113300620, 113279783.
Step 2: D-4'-Phosphopantothenate => (R)-4'-Phosphopantothenoyl-L-cysteine. ATP + D-4'-Phosphopantothenate + L-Cysteine <=> AMP + Diphosphate + (R)-4'-Phosphopantothenoyl-L-cysteine (R04230, EC 6.3.2.51). Catalysed by phosphopantothenate---cysteine ligase (ATP): 113331737, 113347465.
Step 3: (R)-4'-Phosphopantothenoyl-L-cysteine => Pantetheine 4'-phosphate. (R)-4'-Phosphopantothenoyl-L-cysteine <=> Pantetheine 4'-phosphate + CO2 (R03269, EC 4.1.1.36). Catalysed by phosphopantothenoylcysteine decarboxylase: 113299400, 113314245, 113302703, 113338698.
Step 4: Pantetheine 4'-phosphate <=> Dephospho-CoA. ATP + Pantetheine 4'-phosphate <=> Diphosphate + Dephospho-CoA (R03035, EC 2.7.7.3). Catalysed by pantetheine-phosphate adenylyltransferase: 113324960, 113307813, 113333500, 113342181.
Step 5: Dephospho-CoA => CoA. ATP + Dephospho-CoA <=> ADP + CoA (R00130, EC 2.7.1.24). Catalysed by dephospho-CoA kinase: 113316858, 113350239.

## Reaction sequence 2
Step 1: Uracil <=> 5,6-Dihydrouracil. 5,6-Dihydrouracil + NADP+ <=> Uracil + NADPH + H+ (R00978, EC 1.3.1.2). Catalysed by dihydropyrimidine dehydrogenase (NADP+): 113310494, 113322337.
Step 2: 5,6-Dihydrouracil => 3-Ureidopropionate. 5,6-Dihydrouracil + H2O <=> 3-Ureidopropionate (R02269, EC 3.5.2.2). Catalysed by dihydropyrimidinase: 113346056, 113307880, 113320889.
Step 3: 3-Ureidopropionate => beta-Alanine. 3-Ureidopropionate + H2O <=> beta-Alanine + CO2 + Ammonia (R00905, EC 3.5.1.6). Catalysed by beta-ureidopropionase: 113294104, 113289398.
Step 4: New starting compound: Thymine => (R)-5,6-Dihydrothymine. (R)-5,6-Dihydrothymine + NADP+ <=> Thymine + NADPH + H+ (R01415, EC 1.3.1.2). Catalysed by dihydropyrimidine dehydrogenase (NADP+): 113310494, 113322337.
Step 5: (R)-5,6-Dihydrothymine => (R)-3-Ureidoisobutyrate. (R)-5,6-Dihydrothymine + H2O <=> (R)-3-Ureidoisobutyrate (R03055, EC 3.5.2.2). Catalysed by dihydropyrimidinase: 113346056, 113307880, 113320889.
Step 6: (R)-3-Ureidoisobutyrate => (R)-3-Amino-2-methylpropanoate. (R)-3-Ureidoisobutyrate + H2O <=> (R)-3-Amino-2-methylpropanoate + CO2 + Ammonia (R04666, EC 3.5.1.6). Catalysed by beta-ureidopropionase: 113294104, 113289398.

## Reaction sequence 3 (genes listed for only part of it)
Step 1: 3-Methyl-2-oxobutanoic acid => 2-Dehydropantoate. 5,10-Methylenetetrahydrofolate + 3-Methyl-2-oxobutanoic acid + H2O <=> Tetrahydrofolate + 2-Dehydropantoate (R01226, EC 2.1.2.11). Catalysed by 3-methyl-2-oxobutanoate hydroxymethyltransferase: 113299226, 113358384.
Step 2: 2-Dehydropantoate <=> (R)-Pantoate. Reaction R02472. No gene is listed for this step.
Step 3: New starting compound: Spermine => 3-Aminopropanal. Spermine + Oxygen + H2O <=> Spermidine + 3-Aminopropanal + Hydrogen peroxide (R09076, EC 1.5.3.17). Catalysed by polyamine oxidase: 113288317, 113298295, 113303219, 113287329, 113295350, 113300769.
Step 4: 3-Aminopropanal => beta-Alanine. 3-Aminopropanal + NAD+ + H2O <=> beta-Alanine + NADH + H+ (R00904, EC 1.2.1.3). Catalysed by aldehyde dehydrogenase (NAD+): 113320634, 113335531, 113328381, 113346343, 113289286, 113313787, 113340968, 113276422, 113297914, 113314097, 113315326, 113333532, 113282497, 113355794, 113356410.
Step 5: (R)-Pantoate + beta-Alanine => Pantothenate. ATP + (R)-Pantoate + beta-Alanine <=> AMP + Diphosphate + Pantothenate (R02473, EC 6.3.2.1). Catalysed by pantoate--beta-alanine ligase: 113275922, 113281696.

## Further reactions
- L-Valine <=> 3-Methyl-2-oxobutanoic acid. L-Valine + 2-Oxoglutarate <=> 3-Methyl-2-oxobutanoic acid + L-Glutamate (R01214, EC 2.6.1.42). Catalysed by branched-chain amino acid aminotransferase: 113283407, 113285924, 113286720, 113356601.
- Pantetheine 4'-phosphate <=> Dephospho-CoA. Dephospho-CoA + H2O <=> Pantetheine 4'-phosphate + AMP (R03036, EC 3.6.1.9). Catalysed by ectonucleotide pyrophosphatase/phosphodiesterase family member 1/3: 113295221.
- CoA + Apo-[acyl-carrier protein] => Acyl-carrier protein + Adenosine 3',5'-bisphosphate. CoA + Apo-[acyl-carrier protein] <=> Adenosine 3',5'-bisphosphate + Acyl-carrier protein (R01625, EC 2.7.8.-). Catalysed by 4'-phosphopantetheinyl transferase: 113297093, 113321238, 113302324.
- Pyruvate => (S)-2-Acetolactate. (S)-2-Acetolactate + CO2 <=> 2 Pyruvate (R00226, EC 2.2.1.6). Catalysed by acetolactate synthase I/II/III large subunit: 113276638, 113281531; acetolactate synthase I/III small subunit: 113314201, 113318485, 113329952.
- (S)-2-Acetolactate => (R)-2,3-Dihydroxy-3-methylbutanoate. (R)-2,3-Dihydroxy-3-methylbutanoate + NADP+ <=> (S)-2-Acetolactate + NADPH + H+ (R04439, EC 1.1.1.86). Catalysed by ketol-acid reductoisomerase: 113302249, 113302251, 113297034, 113297036.
- (R)-2,3-Dihydroxy-3-methylbutanoate => 3-Methyl-2-oxobutanoic acid. (R)-2,3-Dihydroxy-3-methylbutanoate <=> 3-Methyl-2-oxobutanoic acid + H2O (R04441, EC 4.2.1.9). Catalysed by dihydroxy-acid dehydratase: 113283060, 113296815.
- Pantetheine => Pantetheine 4'-phosphate. ATP + Pantetheine <=> ADP + Pantetheine 4'-phosphate (R02971, EC 2.7.1.33). Catalysed by type II pantothenate kinase: 113291571, 113314342, 113323063, 113289032, 113345575, 113300620, 113279783.
- N-((R)-Pantothenoyl)-L-cysteine => (R)-4'-Phosphopantothenoyl-L-cysteine. ATP + N-((R)-Pantothenoyl)-L-cysteine <=> ADP + (R)-4'-Phosphopantothenoyl-L-cysteine (R04391, EC 2.7.1.33). Catalysed by type II pantothenate kinase: 113291571, 113314342, 113323063, 113289032, 113345575, 113300620, 113279783.

## Compounds on the reference map, across all species
CoA; Pyruvate; L-Aspartate; Adenosine 3',5'-bisphosphate; L-Cysteine; beta-Alanine; Uracil; 3-Methyl-2-oxobutanoic acid; L-Valine; Acyl-carrier protein; 5,6-Dihydrouracil; (R)-Pantoate; Spermine; Pantetheine; Pantothenate; Dephospho-CoA; 2-Dehydropantoate; (R)-4-Dehydropantoate; (R)-3,3-Dimethylmalate; Pantetheine 4'-phosphate; 3-Ureidopropionate; D-4'-Phosphopantothenate; Apo-[acyl-carrier protein]; N-((R)-Pantothenoyl)-L-cysteine; (R)-2,3-Dihydroxy-3-methylbutanoate; (R)-4'-Phosphopantothenoyl-L-cysteine; 3-Aminopropanal; Pantothenol; (S)-2-Acetolactate; (R)-4-Phosphopantoate

The pathway described above: Pantothenate and CoA biosynthesis - Papaver somniferum (opium poppy)
KEGG pathway psom00770
Class: Metabolism > Metabolism of cofactors and vitamins

## Modules complete in this genome
- Valine/isoleucine biosynthesis, pyruvate => valine / 2-oxobutanoate => isoleucine (M00019)
- Pyrimidine degradation, uracil => beta-alanine, thymine => 3-aminoisobutanoate (M00046)
- Coenzyme A biosynthesis, pantothenate => CoA (M00120)

## Related pathways
- Glycolysis / Gluconeogenesis; Pyrimidine metabolism; Alanine, aspartate and glutamate metabolism; Cysteine and methionine metabolism; Arginine and proline metabolism; beta-Alanine metabolism; Propanoate metabolism
